Regulon: Sevir.4G282700 targets
Species: Setaria viridis
Database: PlantRegMap
Method: promoter scan with the factor's binding motif, no further support

Genes with the motif in their promoter (1101):
Sevir.3G000900, Sevir.2G000700, Sevir.1G334600, Sevir.4G229100, Sevir.8G038200, Sevir.7G063300, Sevir.9G249500, Sevir.4G103900, Sevir.8G105500, Sevir.9G317400, Sevir.5G103500, Sevir.6G046500, Sevir.2G441400, Sevir.5G302100, Sevir.1G013000, Sevir.4G023600, Sevir.2G103700, Sevir.2G453000, Sevir.8G121600, Sevir.5G273900, Sevir.4G195300, Sevir.9G231300, Sevir.9G347700, Sevir.1G168400, Sevir.5G222500,
Sevir.3G246200, Sevir.6G155400, Sevir.7G047800, Sevir.5G437900, Sevir.3G338900, Sevir.3G142500, Sevir.7G165000, Sevir.3G267900, Sevir.8G239000, Sevir.2G447000, Sevir.4G073800, Sevir.J016100, Sevir.8G149100, Sevir.4G119300, Sevir.9G559000, Sevir.7G047300, Sevir.1G270900, Sevir.9G213500, Sevir.5G027200, Sevir.2G298500, Sevir.7G322000, Sevir.9G352200, Sevir.4G213300, Sevir.1G058000, Sevir.5G280000,
Sevir.1G297500, Sevir.2G075800, Sevir.5G237000, Sevir.3G298400, Sevir.6G046900, Sevir.4G024100, Sevir.1G225800, Sevir.3G216100, Sevir.7G315900, Sevir.9G292800, Sevir.3G163700, Sevir.7G038600, Sevir.5G094800, Sevir.9G192500, Sevir.2G436800, Sevir.5G142400, Sevir.4G084400, Sevir.4G007800, Sevir.1G022400, Sevir.1G032000, Sevir.3G018700, Sevir.6G216900, Sevir.5G001800, Sevir.6G191100, Sevir.9G375900,
Sevir.8G035500, Sevir.9G513600, Sevir.5G025200, Sevir.3G371700, Sevir.7G284800, Sevir.4G169800, Sevir.3G366400, Sevir.5G017000, Sevir.1G285600, Sevir.5G040600, Sevir.1G098400, Sevir.9G326300, Sevir.9G553300, Sevir.9G222200, Sevir.2G298300, Sevir.2G262900, Sevir.1G195700, Sevir.6G092700, Sevir.8G169300, Sevir.9G559100, Sevir.2G086700, Sevir.9G057300, Sevir.5G360000, Sevir.7G194200, Sevir.3G215200,
Sevir.3G036900, Sevir.2G295400, Sevir.9G176500, Sevir.7G123600, Sevir.5G361000, Sevir.5G038900, Sevir.7G304100, Sevir.7G034100, Sevir.1G010700, Sevir.7G161100, Sevir.4G058600, Sevir.7G161400, Sevir.1G046300, Sevir.4G236000, Sevir.1G126700, Sevir.2G078900, Sevir.9G577100, Sevir.7G235100, Sevir.3G291400, Sevir.3G396700, Sevir.9G465200, Sevir.1G096600, Sevir.4G126900, Sevir.4G141300, Sevir.5G070400,
Sevir.7G231200, Sevir.5G459700, Sevir.5G446800, Sevir.8G160800, Sevir.1G338400, Sevir.6G085000, Sevir.9G095000, Sevir.5G379800, Sevir.3G146100, Sevir.8G052900, Sevir.1G075100, Sevir.8G221900, Sevir.8G132000, Sevir.5G237200, Sevir.9G013800, Sevir.2G217900, Sevir.2G089800, Sevir.5G273800, Sevir.3G286600, Sevir.1G337800, Sevir.7G307400, Sevir.2G365800, Sevir.2G215000, Sevir.8G064900, Sevir.3G286400,
Sevir.2G083000, Sevir.6G101100, Sevir.9G035200, Sevir.3G324700, Sevir.1G029200, Sevir.8G212100, Sevir.6G032800, Sevir.7G150100, Sevir.6G105800, Sevir.9G197200, Sevir.9G462800, Sevir.5G058900, Sevir.3G416700, Sevir.8G135200, Sevir.9G164400, Sevir.5G152700, Sevir.3G306200, Sevir.3G076500, Sevir.1G042900, Sevir.2G234600, Sevir.4G135700, Sevir.5G423800, Sevir.7G290200, Sevir.8G173300, Sevir.6G035600,
Sevir.4G292300, Sevir.4G102400, Sevir.6G236500, Sevir.3G214100, Sevir.7G255100, Sevir.7G030300, Sevir.7G268200, Sevir.6G008700, Sevir.8G138300, Sevir.8G230600, Sevir.5G466300, Sevir.1G162100, Sevir.9G337400, Sevir.1G367300, Sevir.5G203900, Sevir.2G282600, Sevir.7G032800, Sevir.9G278600, Sevir.5G152800, Sevir.9G325800, Sevir.4G244900, Sevir.9G373800, Sevir.1G030300, Sevir.5G022000, Sevir.4G104300,
Sevir.1G280700, Sevir.8G241800, Sevir.5G019500, Sevir.5G173100, Sevir.3G003600, Sevir.2G114400, Sevir.5G217400, Sevir.3G092000, Sevir.4G202400, Sevir.9G187600, Sevir.2G140900, Sevir.6G247200, Sevir.6G107200, Sevir.7G273800, Sevir.8G062600, Sevir.9G341900, Sevir.8G241400, Sevir.6G253000, Sevir.2G335000, Sevir.4G301100, Sevir.9G030000, Sevir.8G242100, Sevir.2G205000, Sevir.1G247600, Sevir.4G069900,
Sevir.1G191000, Sevir.5G006600, Sevir.2G148200, Sevir.4G218800, Sevir.1G300900, Sevir.7G180000, Sevir.2G195000, Sevir.9G372200, Sevir.2G203900, Sevir.3G090600, Sevir.2G291900, Sevir.7G048900, Sevir.5G068400, Sevir.8G175700, Sevir.1G163900, Sevir.2G338800, Sevir.9G322200, Sevir.5G346400, Sevir.7G276100, Sevir.9G233200, Sevir.7G266100, Sevir.8G205800, Sevir.2G119900, Sevir.8G048900, Sevir.5G043300,
Sevir.3G150800, Sevir.7G041400, Sevir.8G149200, Sevir.7G266800, Sevir.9G460400, Sevir.5G025100, Sevir.9G371200, Sevir.1G082900, Sevir.2G410100, Sevir.9G424000, Sevir.8G164800, Sevir.7G152100, Sevir.2G045600, Sevir.3G093500, Sevir.1G290100, Sevir.6G185900, Sevir.1G032700, Sevir.2G406500, Sevir.1G206800, Sevir.7G141000, Sevir.3G326000, Sevir.8G184100, Sevir.5G355400, Sevir.2G436100, Sevir.8G004600,
Sevir.8G003700, Sevir.5G309000, Sevir.9G124400, Sevir.5G262600, Sevir.5G412100, Sevir.3G386700, Sevir.3G294900, Sevir.1G343400, Sevir.2G130400, Sevir.7G323100, Sevir.3G060600, Sevir.4G049300, Sevir.6G141000, Sevir.7G333600, Sevir.2G091100, Sevir.8G081900, Sevir.1G127400, Sevir.2G201200, Sevir.9G385400, Sevir.5G110800, Sevir.5G325300, Sevir.1G002400, Sevir.8G223500, Sevir.5G230500, Sevir.9G004600,
Sevir.9G068200, Sevir.7G027200, Sevir.4G133200, Sevir.5G357600, Sevir.8G057300, Sevir.3G169800, Sevir.7G181800, Sevir.3G229400, Sevir.6G197900, Sevir.3G134400, Sevir.6G013700, Sevir.9G264900, Sevir.5G476500, Sevir.3G411400, Sevir.9G484200, Sevir.5G076200, Sevir.5G051300, Sevir.8G050600, Sevir.9G519300, Sevir.8G167300, Sevir.3G256000, Sevir.2G137700, Sevir.6G038100, Sevir.2G010000, Sevir.3G327900,
Sevir.7G335600, Sevir.5G324200, Sevir.9G299800, Sevir.3G309900, Sevir.2G076700, Sevir.7G001100, Sevir.2G147700, Sevir.2G050500, Sevir.2G045100, Sevir.5G408900, Sevir.4G094000, Sevir.7G097200, Sevir.4G033200, Sevir.2G116800, Sevir.4G103600, Sevir.7G020400, Sevir.3G276000, Sevir.2G077700, Sevir.9G069000, Sevir.3G349600, Sevir.3G090100, Sevir.8G150200, Sevir.4G150900, Sevir.2G284300, Sevir.2G351700,
Sevir.2G198900, Sevir.9G172500, Sevir.8G252100, Sevir.2G199900, Sevir.7G061900, Sevir.3G388900, Sevir.1G289900, Sevir.1G206700, Sevir.2G178200, Sevir.6G092900, Sevir.5G257400, Sevir.8G213400, Sevir.7G313900, Sevir.1G192800, Sevir.9G446100, Sevir.9G408900, Sevir.9G135600, Sevir.1G164800, Sevir.6G258000, Sevir.1G148400, Sevir.3G274400, Sevir.1G382400, Sevir.5G278300, Sevir.5G097300, Sevir.2G182200,
Sevir.7G121200, Sevir.7G092600, Sevir.8G109800, Sevir.2G283700, Sevir.8G254600, Sevir.J004400, Sevir.8G021400, Sevir.9G142500, Sevir.8G122500, Sevir.1G130500, Sevir.6G112900, Sevir.3G180700, Sevir.7G053400, Sevir.5G106700, Sevir.1G356900, Sevir.9G041900, Sevir.4G159300, Sevir.8G037000, Sevir.2G369600, Sevir.2G253600, Sevir.2G340200, Sevir.7G054800, Sevir.9G453200, Sevir.6G143000, Sevir.6G055900,
Sevir.1G331700, Sevir.6G192700, Sevir.9G197700, Sevir.7G017600, Sevir.7G232100, Sevir.3G296600, Sevir.2G023700, Sevir.1G347400, Sevir.5G257300, Sevir.2G391700, Sevir.3G402400, Sevir.9G246300, Sevir.4G007700, Sevir.2G062800, Sevir.3G277000, Sevir.3G365200, Sevir.9G577200, Sevir.1G382700, Sevir.9G127000, Sevir.2G080400, Sevir.6G016700, Sevir.3G257900, Sevir.9G386400, Sevir.5G340300, Sevir.4G198400,
Sevir.9G309300, Sevir.8G024100, Sevir.9G521100, Sevir.1G041200, Sevir.7G205900, Sevir.8G241300, Sevir.8G015600, Sevir.1G252000, Sevir.3G074000, Sevir.9G329500, Sevir.9G311700, Sevir.7G102400, Sevir.2G115800, Sevir.7G162400, Sevir.2G014000, Sevir.2G008500, Sevir.4G268700, Sevir.2G351800, Sevir.6G034600, Sevir.5G311200, Sevir.9G358100, Sevir.9G288500, Sevir.8G038300, Sevir.2G429600, Sevir.1G045300,
Sevir.7G025500, Sevir.1G261600, Sevir.8G170400, Sevir.5G142100, Sevir.2G043600, Sevir.5G462800, Sevir.1G268700, Sevir.1G378800, Sevir.3G201400, Sevir.2G126100, Sevir.2G409200, Sevir.6G052300, Sevir.8G223900, Sevir.9G000900, Sevir.5G279300, Sevir.2G442500, Sevir.6G126600, Sevir.9G101500, Sevir.8G160100, Sevir.3G318800, Sevir.9G052100, Sevir.6G216200, Sevir.4G035000, Sevir.6G063500, Sevir.1G318800,
Sevir.2G392700, Sevir.9G111900, Sevir.9G384900, Sevir.4G102600, Sevir.2G171500, Sevir.5G244900, Sevir.2G119400, Sevir.7G017100, Sevir.9G290400, Sevir.1G255400, Sevir.3G055700, Sevir.5G436000, Sevir.4G250000, Sevir.8G226400, Sevir.6G136000, Sevir.1G136200, Sevir.5G377700, Sevir.7G252300, Sevir.9G294500, Sevir.8G216600, Sevir.6G099600, Sevir.2G044200, Sevir.2G024800, Sevir.9G581700, Sevir.9G024000,
Sevir.3G335300, Sevir.5G291400, Sevir.1G149000, Sevir.6G111100, Sevir.9G487000, Sevir.9G081200, Sevir.3G074400, Sevir.2G043500, Sevir.9G554700, Sevir.8G167100, Sevir.1G297400, Sevir.8G221100, Sevir.2G339700, Sevir.7G247700, Sevir.9G447400, Sevir.5G182700, Sevir.8G163200, Sevir.8G170200, Sevir.2G289500, Sevir.1G011700, Sevir.7G162600, Sevir.1G049800, Sevir.2G074200, Sevir.9G251400, Sevir.8G214600,
Sevir.5G450400, Sevir.7G230300, Sevir.4G115700, Sevir.1G072400, Sevir.3G158200, Sevir.2G218600, Sevir.2G434900, Sevir.9G491000, Sevir.9G253800, Sevir.3G014300, Sevir.2G123400, Sevir.5G086100, Sevir.7G032100, Sevir.4G138000, Sevir.2G093400, Sevir.2G188800, Sevir.9G414100, Sevir.2G232400, Sevir.8G242000, Sevir.1G148200, Sevir.5G388000, Sevir.4G290600, Sevir.8G194300, Sevir.8G252700, Sevir.9G254100,
Sevir.3G342700, Sevir.9G089900, Sevir.9G484500, Sevir.7G117200, Sevir.8G211100, Sevir.1G184700, Sevir.1G058700, Sevir.2G010300, Sevir.8G147900, Sevir.2G324200, Sevir.1G140200, Sevir.2G046800, Sevir.2G376700, Sevir.5G266000, Sevir.9G419300, Sevir.9G240400, Sevir.1G018600, Sevir.9G433300, Sevir.8G231200, Sevir.1G042300, Sevir.4G040300, Sevir.2G410300, Sevir.1G206200, Sevir.5G018800, Sevir.2G059900,
Sevir.7G151400, Sevir.9G001000, Sevir.2G399100, Sevir.4G289800, Sevir.4G194500, Sevir.1G110600, Sevir.7G319700, Sevir.5G061000, Sevir.5G416300, Sevir.3G258600, Sevir.4G180600, Sevir.9G141100, Sevir.8G092500, Sevir.2G143200, Sevir.7G203700, Sevir.3G298900, Sevir.9G303300, Sevir.5G004000, Sevir.5G096800, Sevir.9G496600, Sevir.7G162300, Sevir.4G129000, Sevir.7G194000, Sevir.3G378400, Sevir.2G444400,
Sevir.9G570500, Sevir.4G096200, Sevir.2G212800, Sevir.7G217500, Sevir.5G181300, Sevir.3G380900, Sevir.4G052300, Sevir.5G317000, Sevir.5G471300, Sevir.9G381900, Sevir.6G058600, Sevir.3G352500, Sevir.9G042000, Sevir.3G078400, Sevir.2G161100, Sevir.2G056000, Sevir.3G133100, Sevir.3G399500, Sevir.9G123600, Sevir.9G465300, Sevir.3G118700, Sevir.9G239900, Sevir.7G110700, Sevir.9G127100, Sevir.6G229900,
Sevir.9G123900, Sevir.6G164800, Sevir.2G099700, Sevir.7G284300, Sevir.5G195700, Sevir.7G196000, Sevir.4G277900, Sevir.3G128100, Sevir.2G176500, Sevir.8G117000, Sevir.1G262100, Sevir.5G170500, Sevir.J015700, Sevir.8G060000, Sevir.6G004200, Sevir.8G050400, Sevir.8G083900, Sevir.1G173900, Sevir.1G078900, Sevir.9G453700, Sevir.9G172800, Sevir.9G378600, Sevir.8G262200, Sevir.3G385800, Sevir.3G303100,
Sevir.5G195600, Sevir.2G042800, Sevir.2G374500, Sevir.5G298100, Sevir.2G335700, Sevir.5G136200, Sevir.7G288800, Sevir.3G247300, Sevir.7G298000, Sevir.2G023600, Sevir.2G431200, Sevir.5G254900, Sevir.4G281600, Sevir.5G368300, Sevir.8G037600, Sevir.8G251000, Sevir.9G037300, Sevir.2G063600, Sevir.2G145200, Sevir.7G181200, Sevir.9G162700, Sevir.9G581200, Sevir.6G251700, Sevir.6G125800, Sevir.1G361900,
Sevir.3G101900, Sevir.3G415400, Sevir.3G273900, Sevir.5G065100, Sevir.2G254600, Sevir.7G049400, Sevir.5G393700, Sevir.6G131000, Sevir.2G147900, Sevir.5G458800, Sevir.7G193300, Sevir.4G112800, Sevir.7G208200, Sevir.3G412000, Sevir.6G241200, Sevir.5G039600, Sevir.9G101900, Sevir.4G184000, Sevir.1G296700, Sevir.8G186800, Sevir.3G332400, Sevir.2G228600, Sevir.7G146700, Sevir.6G002800, Sevir.9G241100,
Sevir.7G006600, Sevir.6G060000, Sevir.4G058200, Sevir.7G182400, Sevir.1G194900, Sevir.6G032900, Sevir.8G241200, Sevir.5G113700, Sevir.5G066800, Sevir.9G393100, Sevir.3G381500, Sevir.6G051100, Sevir.9G557200, Sevir.2G276100, Sevir.9G375600, Sevir.4G199700, Sevir.7G160200, Sevir.3G357300, Sevir.3G377500, Sevir.3G365600, Sevir.3G226700, Sevir.2G066600, Sevir.8G105400, Sevir.3G301400, Sevir.7G169800,
Sevir.5G193600, Sevir.8G066300, Sevir.3G244600, Sevir.9G035500, Sevir.4G101100, Sevir.1G333400, Sevir.1G012300, Sevir.5G271600, Sevir.9G358200, Sevir.9G068300, Sevir.9G102000, Sevir.3G351900, Sevir.3G349100, Sevir.5G131100, Sevir.5G475300, Sevir.9G304100, Sevir.2G317100, Sevir.2G297100, Sevir.1G349800, Sevir.2G338300, Sevir.4G157300, Sevir.5G360900, Sevir.8G047400, Sevir.7G198600, Sevir.3G425100,
Sevir.8G027300, Sevir.8G113800, Sevir.6G038800, Sevir.8G201500, Sevir.4G158300, Sevir.4G048200, Sevir.4G148200, Sevir.9G376500, Sevir.2G233000, Sevir.7G147400, Sevir.9G295500, Sevir.3G207500, Sevir.9G581800, Sevir.7G052600, Sevir.5G349400, Sevir.1G268600, Sevir.2G403500, Sevir.7G136200, Sevir.5G467300, Sevir.5G262000, Sevir.3G322400, Sevir.8G242200, Sevir.6G178300, Sevir.1G243700, Sevir.1G068700,
Sevir.1G036900, Sevir.6G194100, Sevir.5G186700, Sevir.7G176900, Sevir.7G201200, Sevir.1G260700, Sevir.7G174100, Sevir.3G262300, Sevir.1G004200, Sevir.3G365500, Sevir.6G009900, Sevir.8G194200, Sevir.9G160000, Sevir.9G570300, Sevir.9G243600, Sevir.9G243000, Sevir.2G315900, Sevir.2G098300, Sevir.2G131300, Sevir.8G018800, Sevir.1G213700, Sevir.9G363900, Sevir.8G080200, Sevir.3G188200, Sevir.2G084400,
Sevir.8G071400, Sevir.3G085900, Sevir.5G055500, Sevir.5G457400, Sevir.5G447400, Sevir.7G281200, Sevir.2G311200, Sevir.7G308200, Sevir.8G113000, Sevir.9G282800, Sevir.9G258500, Sevir.9G070000, Sevir.9G166700, Sevir.1G157100, Sevir.8G186100, Sevir.9G280600, Sevir.4G016200, Sevir.9G277500, Sevir.5G465200, Sevir.8G228000, Sevir.9G312800, Sevir.1G254000, Sevir.1G261000, Sevir.3G217200, Sevir.1G186700,
Sevir.2G353000, Sevir.8G178200, Sevir.3G318500, Sevir.6G027500, Sevir.5G116800, Sevir.9G107500, Sevir.3G321600, Sevir.6G018200, Sevir.3G380500, Sevir.3G068900, Sevir.2G043800, Sevir.5G475500, Sevir.5G384000, Sevir.2G026500, Sevir.6G003100, Sevir.1G246500, Sevir.3G098800, Sevir.2G236200, Sevir.1G083400, Sevir.9G375500, Sevir.6G209900, Sevir.9G375200, Sevir.1G328400, Sevir.9G456400, Sevir.8G258400,
Sevir.1G068300, Sevir.8G097000, Sevir.2G240900, Sevir.2G112900, Sevir.9G108700, Sevir.3G219400, Sevir.1G142900, Sevir.3G004900, Sevir.1G211200, Sevir.9G135300, Sevir.4G100800, Sevir.5G212800, Sevir.9G471200, Sevir.5G150100, Sevir.4G253500, Sevir.9G379500, Sevir.5G466500, Sevir.7G189100, Sevir.3G007300, Sevir.4G128200, Sevir.2G026800, Sevir.9G260100, Sevir.9G283400, Sevir.2G080000, Sevir.5G342600,
Sevir.8G151400, Sevir.7G188900, Sevir.1G086900, Sevir.6G126700, Sevir.5G343100, Sevir.7G213300, Sevir.8G113200, Sevir.4G115800, Sevir.7G034400, Sevir.9G261400, Sevir.6G124300, Sevir.5G100800, Sevir.1G300600, Sevir.2G314900, Sevir.2G206000, Sevir.7G312100, Sevir.7G068000, Sevir.6G061000, Sevir.7G156200, Sevir.2G028800, Sevir.9G232400, Sevir.5G072700, Sevir.2G440400, Sevir.8G255200, Sevir.9G104600,
Sevir.5G140500, Sevir.1G304500, Sevir.5G283300, Sevir.6G177700, Sevir.5G295500, Sevir.8G099600, Sevir.5G366800, Sevir.5G306900, Sevir.5G064000, Sevir.3G380800, Sevir.3G230000, Sevir.8G242800, Sevir.8G036100, Sevir.7G041800, Sevir.5G005100, Sevir.9G125700, Sevir.1G082200, Sevir.4G240400, Sevir.8G058800, Sevir.9G271800, Sevir.6G017800, Sevir.8G144600, Sevir.9G345600, Sevir.7G209400, Sevir.1G046100,
Sevir.7G180100, Sevir.4G180100, Sevir.9G192900, Sevir.5G364300, Sevir.2G172200, Sevir.5G085300, Sevir.2G257500, Sevir.3G147700, Sevir.4G209000, Sevir.9G440600, Sevir.1G151200, Sevir.5G333200, Sevir.9G130100, Sevir.2G335600, Sevir.6G035800, Sevir.2G362900, Sevir.4G140600, Sevir.7G275200, Sevir.6G172800, Sevir.7G333300, Sevir.2G364100, Sevir.9G224500, Sevir.2G300600, Sevir.1G026900, Sevir.1G338600,
Sevir.5G443800, Sevir.1G323100, Sevir.3G342300, Sevir.7G210800, Sevir.9G377100, Sevir.6G169100, Sevir.7G292000, Sevir.5G256800, Sevir.1G272400, Sevir.2G312400, Sevir.2G256100, Sevir.7G037600, Sevir.1G200100, Sevir.8G113300, Sevir.7G236200, Sevir.1G017700, Sevir.9G496500, Sevir.6G121100, Sevir.9G021100, Sevir.2G402800, Sevir.3G076700, Sevir.1G093700, Sevir.6G151700, Sevir.1G265500, Sevir.2G120400,
Sevir.9G058800, Sevir.4G071200, Sevir.8G217300, Sevir.9G357700, Sevir.3G414700, Sevir.3G113300, Sevir.4G235400, Sevir.4G060700, Sevir.2G239400, Sevir.5G474900, Sevir.3G400300, Sevir.1G307600, Sevir.8G228900, Sevir.2G172300, Sevir.3G122200, Sevir.1G161900, Sevir.2G155300, Sevir.6G101800, Sevir.2G436000, Sevir.7G290700, Sevir.5G051000, Sevir.5G380700, Sevir.8G232500, Sevir.6G256200, Sevir.7G004000,
Sevir.3G111200, Sevir.9G387000, Sevir.7G037100, Sevir.3G036100, Sevir.5G298900, Sevir.1G041600, Sevir.2G103300, Sevir.3G248100, Sevir.5G460300, Sevir.2G131600, Sevir.9G424900, Sevir.3G383000, Sevir.9G536100, Sevir.8G141200, Sevir.1G327800, Sevir.5G107100, Sevir.8G209600, Sevir.6G254500, Sevir.3G414200, Sevir.3G161900, Sevir.4G054200, Sevir.6G041800, Sevir.3G321000, Sevir.5G192500, Sevir.6G009700,
Sevir.3G123900, Sevir.7G106800, Sevir.5G195900, Sevir.7G078900, Sevir.7G215300, Sevir.2G311000, Sevir.6G123200, Sevir.9G369200, Sevir.5G189700, Sevir.3G043000, Sevir.3G092200, Sevir.1G285400, Sevir.9G277900, Sevir.9G042700, Sevir.3G314500, Sevir.3G267000, Sevir.7G065900, Sevir.5G355500, Sevir.3G065300, Sevir.3G043900, Sevir.1G320900, Sevir.2G228300, Sevir.3G246000, Sevir.9G067700, Sevir.6G210000,
Sevir.2G002300, Sevir.3G175700, Sevir.5G145100, Sevir.6G070100, Sevir.2G389600, Sevir.5G259500, Sevir.3G404900, Sevir.7G196600, Sevir.5G384900, Sevir.8G262400, Sevir.6G018000, Sevir.9G180200, Sevir.2G145900, Sevir.9G257600, Sevir.3G027200, Sevir.1G354300, Sevir.8G029800, Sevir.3G310900, Sevir.2G034600, Sevir.8G095300, Sevir.7G123700, Sevir.4G122800, Sevir.6G055400, Sevir.8G213000, Sevir.9G176000,
Sevir.1G034700, Sevir.3G299900, Sevir.5G372800, Sevir.4G136400, Sevir.9G297900, Sevir.7G126900, Sevir.7G168400, Sevir.5G388300, Sevir.4G143100, Sevir.9G240000, Sevir.8G169700, Sevir.2G352100, Sevir.3G387200, Sevir.4G121200, Sevir.5G074700, Sevir.3G215300, Sevir.9G331700, Sevir.4G218100, Sevir.2G339900, Sevir.5G163400, Sevir.7G287400, Sevir.6G021500, Sevir.6G082900, Sevir.2G053500, Sevir.6G172700,
Sevir.7G122800
